A KEGG organism pathway
Organism: Neisseria leonii (Prokaryotes > Bacteria > Betaproteobacteria > Neisseria)
The steps and any description are KEGG's general ones. This genome's genes are matched to them by orthology.
Only part of this genome's gene assignments is listed here.

[Reactions]
Acetyl-CoA <=> Acetyl phosphate. Acetyl-CoA + Orthophosphate <=> CoA + Acetyl phosphate (R00230, EC 2.3.1.8). Catalysed by phosphate acetyltransferase: pta (ORY85_01315).

Name of this pathway: Taurine and hypotaurine metabolism - Neisseria leonii
KEGG pathway nln00430
Class: Metabolism > Metabolism of other amino acids

[Modules complete in this genome]
Phosphate acetyltransferase-acetate kinase pathway, acetyl-CoA => acetate (M00579)
